Chromatin organisation > nucleosome remodeling > other chromatin remodeling activities > Rad5/16-like group > chromatin remodeling factor (Rad5)
Musa acuminata, MapMan bin assignment (PLAZA 5.0)

Identifier: 12.4.8.3.1
Parent bin: Chromatin organisation > nucleosome remodeling > other chromatin remodeling activities > Rad5/16-like group

Genes assigned to this bin (3):
- Ma09_g16730
- Ma06_g18590
- Ma11_g20380
